A KEGG organism pathway
Organism: Moorena producens (Prokaryotes > Bacteria > Cyanobacteriota > Moorena)
Projected from a reference pathway through KEGG orthologs, so not all of it need apply to this organism.

Reactions
- 3-Amino-2-oxopropyl phosphate => Pyridoxine phosphate. 3-Amino-2-oxopropyl phosphate + 1-Deoxy-D-xylulose 5-phosphate <=> Pyridoxine phosphate + Orthophosphate + 2 H2O (R05838, EC 2.6.99.2). Catalysed by pyridoxine 5-phosphate synthase: BJP34_29730.
- Pyridoxine phosphate => Pyridoxal phosphate. Pyridoxine phosphate + Oxygen <=> Hydrogen peroxide + Pyridoxal phosphate (R00278, EC 1.4.3.5). Catalysed by pyridoxamine 5'-phosphate oxidase: BJP34_26280, BJP34_30415.
- O-Phospho-4-hydroxy-L-threonine => 4-Hydroxy-L-threonine. O-Phospho-4-hydroxy-L-threonine + H2O <=> 4-Hydroxy-L-threonine + Orthophosphate (R05086, EC 4.2.3.1). Catalysed by threonine synthase: BJP34_16065, BJP34_29800, BJP34_09215.
- Pyridoxine <=> Pyridoxal. Pyridoxine + Oxygen <=> Pyridoxal + Hydrogen peroxide (R01711, EC 1.4.3.5). Catalysed by pyridoxamine 5'-phosphate oxidase: BJP34_26280, BJP34_30415.
- Pyridoxamine phosphate => Pyridoxal phosphate. Pyridoxamine phosphate + H2O + Oxygen <=> Pyridoxal phosphate + Ammonia + Hydrogen peroxide (R00277, EC 1.4.3.5). Catalysed by pyridoxamine 5'-phosphate oxidase: BJP34_26280, BJP34_30415.
- Pyridoxamine <=> Pyridoxal. Pyridoxamine + H2O + Oxygen <=> Pyridoxal + Ammonia + Hydrogen peroxide (R01710, EC 1.4.3.5). Catalysed by pyridoxamine 5'-phosphate oxidase: BJP34_26280, BJP34_30415.

Name of this pathway: Vitamin B6 metabolism - Moorena producens
KEGG pathway mpro00750
Class: Metabolism > Metabolism of cofactors and vitamins
